# Autophagy - other - Alosa sapidissima (American shad)
KEGG pathway asad04136
Organism: Alosa sapidissima (American shad) (Eukaryotes > Animals > Fishes > other Teleostei)
Genes are placed on KEGG's reference pathway by orthology. The organism may not use every step.
Class: Cellular Processes > Transport and catabolism

[Interactions and regulation (reference wiring, genes placed by orthology)]
* rptor binds mtor.
* mtor binds mlst8.
* The complex of rptor + mtor + mlst8 inhibits the complex of ulk2 + atg13 + atg101 by phosphorylation.
* The complex of rptor + mtor + mlst8 activates igbp1.
* igbp1 activates ppp2cb/ppp2cab/121694111 [PPP2C].
* ppp2cb/ppp2cab/121694111 [PPP2C] inhibits the complex of ulk2 + atg13 + atg101 by dephosphorylation.
* ulk2 activates atg13.
* atg13 binds atg101.
* pik3c3 activates 1-Phosphatidyl-D-myo-inositol by phosphorylation.
* atg10 activates atg12.
* atg5 binds atg12.
* atg16l1 binds the complex of atg12 + atg5.
* The complex of atg16l1 + atg12 + atg5 indirectly activates gabarapl2 group (gabarapl2, 121682200 [GABARAP], 121689787 [GABARAP], 121708747 [GABARAP], zgc:92606).
* The complex of atg16l1 + atg12 + atg5 activates atg3.
* atg3 activates gabarapl2 group.
* atg4b group (atg4b, atg4c, atg4a, atg4da, 121704588 [ATG4]) activates gabarapl2 group.
* atg4b group inhibits the complex of gabarapl2 group + Phosphatidylethanolamine.
* atg7 activates atg12 and gabarapl2 group.

[Genes]
* pik3c3 (121690062): (RefSeq) phosphatidylinositol 3-kinase catalytic subunit type 3 isoform X1 [K00914; EC 2.7.1.137]
* ppp2cb (121679969): (RefSeq) serine\/threonine-protein phosphatase 2A catalytic subunit beta isoform [K04382; EC 3.1.3.16]
* 121694111: serine\/threonine-protein phosphatase 2A catalytic subunit beta isoform-like [K04382; EC 3.1.3.16]
* ppp2cab (121708545): (RefSeq) serine\/threonine-protein phosphatase 2A catalytic subunit alpha isoform [K04382; EC 3.1.3.16]
* mtor (121712776): (RefSeq) serine\/threonine-protein kinase mTOR isoform X1 [K07203; EC 2.7.11.1]
* rptor (121719241): regulatory associated protein of mTOR [K07204]
* mlst8 (121700068): target of rapamycin complex subunit LST8 [K08266]
* ulk2 (121683603): (RefSeq) serine\/threonine-protein kinase ULK2 isoform X1 [K08269; EC 2.7.11.1]
* atg13 (121681650): autophagy-related protein 13 [K08331]
* pik3r4 (121720492): (RefSeq) phosphoinositide 3-kinase regulatory subunit 4 isoform X1 [K08333; EC 2.7.11.1]
* becn1 (121705370): beclin [K08334]
* atg12 (121721428): ubiquitin-like protein ATG12 [K08336]
* atg7 (121706882): ubiquitin-like modifier-activating enzyme ATG7 [K08337]
* atg5 (121721470): autophagy-related protein 5 [K08339]
* 121682200: GABA(A) receptor-associated protein [K08341]
* 121689787: GABA(A) receptor-associated protein [K08341]
* 121708747: GABA(A) receptor-associated protein [K08341]
* zgc:92606 (121720010): GABA(A) receptor-associated protein [K08341]
* gabarapl2 (121724235): GABA(A) receptor-associated protein [K08341]
* atg4b (121678018): cysteine protease ATG4 [K08342; EC 3.4.22.-]
* atg4c (121678450): cysteine protease ATG4 [K08342; EC 3.4.22.-]
* 121704588: cysteine protease ATG4 [K08342; EC 3.4.22.-]
* atg4a (121709249): cysteine protease ATG4 [K08342; EC 3.4.22.-]
* atg4da (121719124): cysteine protease ATG4 [K08342; EC 3.4.22.-]
* atg3 (121698343): ubiquitin-like-conjugating enzyme ATG3 [K08343]
* igbp1 (121710061): immunoglobulin-binding protein 1 [K17606]
* atg10 (121679710): ubiquitin-like-conjugating enzyme ATG10 [K17888]
* atg16l1 (121684689): autophagy-related protein 16-1 [K17890]
* atg2a (121681998): autophagy-related protein 2 [K17906]
* atg9a (121698463): autophagy-related protein 9 [K17907]
* atg9b (121723544): autophagy-related protein 9 [K17907]
* 121699616: autophagy-related protein 18 [K17908]
* wipi2 (121704677): autophagy-related protein 18 [K17908]
* wipi1 (121705834): autophagy-related protein 18 [K17908]
* atg101 (121708849): autophagy-related protein 101 [K19730]
